Organism: Euhalothece natronophila Z-M001. Proteins placed by automatic annotation (unreviewed entries).

Sub-pathway: CDP-diacylglycerol from sn-glycerol 3-phosphate
Step 3 of 3: phosphatidate cytidylyltransferase (EC 2.7.7.41). Genes: FRE64_13940 (A0A5B8NNS5)
  a 1,2-diacyl-sn-glycero-3-phosphate + CTP + H(+) = a CDP-1,2-diacyl-sn-glycerol + diphosphate [RHEA:16229]

Pathway: CDP-diacylglycerol biosynthesis (phospholipid metabolism) in Euhalothece natronophila Z-M001.
